One subsystem of 9627 (GEMsforTrophicLevels), a genome-scale metabolic model of Vulpes vulpes: 32 reactions and 16 genes.

1. HMR_2305, EC 2.3.1.199
   H+ + malonyl-CoA + oleoyl-CoA → 3-oxo-11-cis-eicosenoyl-CoA + CO2 + CoA  (cytosol)
   Genes: ELOVL7 or ELOVL5 or ELOVL3 or ELOVL2 or ELOVL1 or ELOVL6 or ELOVL4
   Evidence: PMID 10970790

2. HMR_2307, EC 1.1.1.330
   3-oxo-11-cis-eicosenoyl-CoA + H+ + NADPH → 3(S)-hydroxy-11-cis-eicosenoyl-CoA + NADP+  (cytosol)
   Genes: HSD17B12
   Evidence: PMID 10970790

3. HMR_2309, EC 4.2.1.134
   3(S)-hydroxy-11-cis-eicosenoyl-CoA → H2O + trans,cis-2,11-eicosadienoyl-CoA  (cytosol)
   Genes: HACD4 or HIGD2A or HACD1 or HACD2 or HACD3 or LOC112929026
   Evidence: PMID 10970790

4. HMR_2311, EC 1.3.1.93
   H+ + NADPH + trans,cis-2,11-eicosadienoyl-CoA → (11Z)-eicosenoyl-CoA + NADP+  (cytosol)
   Genes: TECRL or TECR
   Evidence: PMID 10970790

5. HMR_2315, EC 2.3.1.199
   (11Z)-eicosenoyl-CoA + H+ + malonyl-CoA → 3-oxo-13cis-docosenoyl-CoA + CO2 + CoA  (cytosol)
   Genes: ELOVL7 or ELOVL5 or ELOVL3 or ELOVL2 or ELOVL1 or ELOVL6 or ELOVL4
   Evidence: PMID 10970790

6. HMR_2317, EC 1.1.1.330
   3-oxo-13cis-docosenoyl-CoA + H+ + NADPH → 3(S)-hydroxy-13-cis-docosenoyl-CoA + NADP+  (cytosol)
   Genes: HSD17B12
   Evidence: PMID 10970790

7. HMR_2319, EC 4.2.1.134
   3(S)-hydroxy-13-cis-docosenoyl-CoA → H2O + trans,cis-2,13-docosadienoyl-CoA  (cytosol)
   Genes: HACD4 or HIGD2A or HACD1 or HACD2 or HACD3 or LOC112929026
   Evidence: PMID 10970790

8. HMR_2321, EC 1.3.1.93
   H+ + NADPH + trans,cis-2,13-docosadienoyl-CoA → (13Z)-docosenoyl-CoA + NADP+  (cytosol)
   Genes: TECRL or TECR
   Evidence: PMID 10970790

9. HMR_2324, EC 2.3.1.199
   (13Z)-docosenoyl-CoA + H+ + malonyl-CoA → 3-oxo-cis-15-tetracosaenoyl-CoA + CO2 + CoA  (cytosol)
   Genes: ELOVL7 or ELOVL5 or ELOVL3 or ELOVL2 or ELOVL1 or ELOVL6 or ELOVL4
   Evidence: PMID 10970790

10. HMR_2326, EC 1.1.1.330
   3-oxo-cis-15-tetracosaenoyl-CoA + H+ + NADPH → 3(S)-hydroxy-cis-15-tetracosaenoyl-CoA + NADP+  (cytosol)
   Genes: HSD17B12
   Evidence: PMID 10970790

11. HMR_2328, EC 4.2.1.134
   3(S)-hydroxy-cis-15-tetracosaenoyl-CoA → H2O + trans,cis-2,15-tetracosadienoyl-CoA  (cytosol)
   Genes: HACD4 or HIGD2A or HACD1 or HACD2 or HACD3 or LOC112929026
   Evidence: PMID 10970790

12. HMR_2330, EC 1.3.1.93
   H+ + NADPH + trans,cis-2,15-tetracosadienoyl-CoA → (15Z)-tetracosenoyl-CoA + NADP+  (cytosol)
   Genes: TECRL or TECR
   Evidence: PMID 10970790

13. Very-Long-Chain 3-Oxoacyl Coenzyme A Synthase, EC 2.3.1.199
   (15Z)-tetracosenoyl-CoA + H+ + malonyl-CoA → 3-oxo-hexacosenoyl-CoA + CO2 + CoA  (cytosol)
   Genes: ELOVL7 or ELOVL5 or ELOVL3 or ELOVL2 or ELOVL1 or ELOVL6 or ELOVL4
   Evidence: PMID 10970790

14. Very-Long-Chain 3-Oxoacyl Coenzyme A Reductase, EC 1.1.1.330
   3-oxo-hexacosenoyl-CoA + H+ + NADPH → 3(S)-hydroxy-hexacosenoyl-CoA + NADP+  (cytosol)
   Genes: HSD17B12
   Evidence: PMID 10970790

15. Very-Long-Chain (3R)-3-Hydroxyacyl Coenzyme A Dehydratase, EC 4.2.1.134
   3(S)-hydroxy-hexacosenoyl-CoA → H2O + trans,cis-2,17-hexacosadienoyl-CoA  (cytosol)
   Genes: HACD4 or HIGD2A or HACD1 or HACD2 or HACD3 or LOC112929026
   Evidence: PMID 10970790

16. Very-Long-Chain Enoyl Coenzyme A Reductase, EC 1.3.1.93
   H+ + NADPH + trans,cis-2,17-hexacosadienoyl-CoA → hexacosenoyl-CoA + NADP+  (cytosol)
   Genes: TECRL or TECR
   Evidence: PMID 10970790

17. Very-Long-Chain 3-Oxoacyl Coenzyme A Synthase, EC 2.3.1.199
   cis-vaccenoyl-CoA + H+ + malonyl-CoA → 3-oxo-13-cis-eicosenoyl-CoA + CO2 + CoA  (cytosol)
   Genes: ELOVL7 or ELOVL5 or ELOVL3 or ELOVL2 or ELOVL1 or ELOVL6 or ELOVL4
   Evidence: PMID 10970790

18. Very-Long-Chain 3-Oxoacyl Coenzyme A Reductase, EC 1.1.1.330
   3-oxo-13-cis-eicosenoyl-CoA + H+ + NADPH → 3(S)-hydroxy-13-cis-eicosenoyl-CoA + NADP+  (cytosol)
   Genes: HSD17B12
   Evidence: PMID 10970790

19. Very-Long-Chain (3R)-3-Hydroxyacyl Coenzyme A Dehydratase, EC 4.2.1.134
   3(S)-hydroxy-13-cis-eicosenoyl-CoA → H2O + trans,cis-2,13-eicosadienoyl-CoA  (cytosol)
   Genes: HACD4 or HIGD2A or HACD1 or HACD2 or HACD3 or LOC112929026
   Evidence: PMID 10970790

20. Very-Long-Chain Enoyl Coenzyme A Reductase, EC 1.3.1.93
   H+ + NADPH + trans,cis-2,13-eicosadienoyl-CoA → (13Z)-eicosenoyl-CoA + NADP+  (cytosol)
   Genes: TECRL or TECR
   Evidence: PMID 10970790

21. Very-Long-Chain 3-Oxoacyl Coenzyme A Synthase, EC 2.3.1.199
   (7Z)-octadecenoyl-CoA + H+ + malonyl-CoA → 3-oxo-9-cis-eicosenoyl-CoA + CO2 + CoA  (cytosol)
   Genes: ELOVL7 or ELOVL5 or ELOVL3 or ELOVL2 or ELOVL1 or ELOVL6 or ELOVL4
   Evidence: PMID 10970790

22. Very-Long-Chain 3-Oxoacyl Coenzyme A Reductase, EC 1.1.1.330
   3-oxo-9-cis-eicosenoyl-CoA + H+ + NADPH → 3(S)-hydroxy-9-cis-eicosenoyl-CoA + NADP+  (cytosol)
   Genes: HSD17B12
   Evidence: PMID 10970790

23. Very-Long-Chain (3R)-3-Hydroxyacyl Coenzyme A Dehydratase, EC 4.2.1.134
   3(S)-hydroxy-9-cis-eicosenoyl-CoA → H2O + trans,cis-2,9-eicosadienoyl-CoA  (cytosol)
   Genes: HACD4 or HIGD2A or HACD1 or HACD2 or HACD3 or LOC112929026
   Evidence: PMID 10970790

24. Very-Long-Chain Enoyl Coenzyme A Reductase, EC 1.3.1.93
   H+ + NADPH + trans,cis-2,9-eicosadienoyl-CoA → 9-eicosenoyl-CoA + NADP+  (cytosol)
   Genes: TECRL or TECR
   Evidence: PMID 10970790

25. Very-Long-Chain 3-Oxoacyl Coenzyme A Synthase, EC 2.3.1.199
   9-eicosenoyl-CoA + H+ + malonyl-CoA → 3-oxo-11cis-docosenoyl-CoA + CO2 + CoA  (cytosol)
   Genes: ELOVL7 or ELOVL5 or ELOVL3 or ELOVL2 or ELOVL1 or ELOVL6 or ELOVL4
   Evidence: PMID 10970790

26. Very-Long-Chain 3-Oxoacyl Coenzyme A Reductase, EC 1.1.1.330
   3-oxo-11cis-docosenoyl-CoA + H+ + NADPH → 3(S)-hydroxy-11-cis-docosenoyl-CoA + NADP+  (cytosol)
   Genes: HSD17B12
   Evidence: PMID 10970790

27. Very-Long-Chain (3R)-3-Hydroxyacyl Coenzyme A Dehydratase, EC 4.2.1.134
   3(S)-hydroxy-11-cis-docosenoyl-CoA → H2O + trans,cis-2,11-docosadienoyl-CoA  (cytosol)
   Genes: HACD4 or HIGD2A or HACD1 or HACD2 or HACD3 or LOC112929026
   Evidence: PMID 10970790

28. Very-Long-Chain Enoyl Coenzyme A Reductase, EC 1.3.1.93
   H+ + NADPH + trans,cis-2,11-docosadienoyl-CoA → (11Z)-docosenoyl-CoA + NADP+  (cytosol)
   Genes: TECRL or TECR
   Evidence: PMID 10970790

29. Very-Long-Chain 3-Oxoacyl Coenzyme A Synthase, EC 2.3.1.199
   (6Z,9Z)-octadecadienoyl-CoA + H+ + malonyl-CoA → 3-oxo-eicosadienoyl-CoA + CO2 + CoA  (cytosol)
   Genes: ELOVL7 or ELOVL5 or ELOVL3 or ELOVL2 or ELOVL1 or ELOVL6 or ELOVL4
   Evidence: PMID 10970790

30. Very-Long-Chain 3-Oxoacyl Coenzyme A Reductase, EC 1.1.1.330
   3-oxo-eicosadienoyl-CoA + H+ + NADPH → 3(S)-hydroxy-3-oxo-eicosadienoyl-CoA + NADP+  (cytosol)
   Genes: HSD17B12
   Evidence: PMID 10970790

31. Very-Long-Chain (3R)-3-Hydroxyacyl Coenzyme A Dehydratase, EC 4.2.1.134
   3(S)-hydroxy-3-oxo-eicosadienoyl-CoA → H2O + trans,cis-2,8,11-eicosatrienoyl-CoA  (cytosol)
   Genes: HACD4 or HIGD2A or HACD1 or HACD2 or HACD3 or LOC112929026
   Evidence: PMID 10970790

32. Very-Long-Chain Enoyl Coenzyme A Reductase, EC 1.3.1.93
   H+ + NADPH + trans,cis-2,8,11-eicosatrienoyl-CoA → (8Z,11Z)-eicosadienoyl-CoA + NADP+  (cytosol)
   Genes: TECRL or TECR
   Evidence: PMID 10970790

Subsystem: Fatty acid biosynthesis (unsaturated)